A KEGG organism pathway
Organism: Ktedonosporobacter rubrisoli (Prokaryotes > Bacteria > Chloroflexota > Ktedonosporobacter)
Genes are placed on KEGG's reference pathway by orthology. The organism may not use every step.

## Reactions
  Palmitoyl-CoA => Hexadecanoic acid. Palmitoyl-CoA + H2O <=> CoA + Hexadecanoic acid (R01274, EC 3.1.2.2, 3.1.2.-). Catalysed by acyl-CoA thioesterase I: EPA93_11170.
  Stearoyl-CoA => Oleoyl-CoA. Stearoyl-CoA + 2 Ferrocytochrome b5 + Oxygen + 2 H+ <=> Oleoyl-CoA + 2 Ferricytochrome b5 + 2 H2O (R02222, EC 1.14.19.1). Catalysed by stearoyl-CoA desaturase (Delta-9 desaturase): EPA93_38410, EPA93_19315.
  Palmitoyl-CoA => Palmitoleoyl-CoA. Palmitoyl-CoA + 2 Ferrocytochrome b5 + Oxygen + 2 H+ <=> Palmitoleoyl-CoA + 2 Ferricytochrome b5 + 2 H2O (R12173, EC 1.14.19.1). Catalysed by stearoyl-CoA desaturase (Delta-9 desaturase): EPA93_38410, EPA93_19315.

The pathway described above: Biosynthesis of unsaturated fatty acids - Ktedonosporobacter rubrisoli
KEGG pathway kbs01040
Class: Metabolism > Lipid metabolism
